Tetrahydrofolate interconversion in Helianthus annuus

Class: One-carbon metabolism. Proteins placed by automatic annotation (unreviewed entries).

Member: glycine hydroxymethyltransferase (EC 2.1.2.1). Genes: SHMT (E5KHR7), SHM3 (HannXRQ_Chr17g0548331, A0A251RNZ2), SHM7 (HannXRQ_Chr16g0511981, A0A251S316), HannXRQ_Chr15g0475391 (A0A251S7C4), GLYC1 (HannXRQ_Chr15g0485781, A0A251SAW2), SHM4 (HannXRQ_Chr14g0436381, A0A251SFI7), HannXRQ_Chr11g0324441 (A0A251T8N9), HannXRQ_Chr10g0298111 (A0A251TKE8), HannXRQ_Chr06g0181221 (A0A251UJQ0), SHM2 (HannXRQ_Chr05g0163671, A0A251UX32), HannXRQ_Chr01g0002211 (A0A251VLE0)
  (6R)-5,10-methylene-5,6,7,8-tetrahydrofolate + glycine + H2O = (6S)-5,6,7,8-tetrahydrofolate + L-serine [RHEA:15481]
Member: methylenetetrahydrofolate reductase (NADH) (EC 1.5.1.54); methylenetetrahydrofolate reductase [NAD(P)H] (EC 1.5.1.20). Genes: MTHFR2 (HannXRQ_Chr06g0170341, A0A251UHS8), MTHR1 (HannXRQ_Chr04g0120771, A0A251V117)
  (6S)-5-methyl-5,6,7,8-tetrahydrofolate + NAD(+) = (6R)-5,10-methylene-5,6,7,8-tetrahydrofolate + NADH + H(+) [RHEA:19821]
Other members. Genes: HannXRQ_Chr11g0344961 (A0A251TC40), FTHS (HannXRQ_Chr07g0196791, A0A251UCJ2)
